Quorum sensing - Sphingobacterium siyangense
KEGG pathway ssiy02024
Organism: Sphingobacterium siyangense (Prokaryotes > Bacteria > Bacteroidota > Sphingobacterium)
Derived from the reference map by orthology, which does not show that the pathway is active here.
Class: Cellular Processes > Cellular community - prokaryotes

[Interactions and regulation (reference wiring, genes placed by orthology)]
Key: -> activation, -| inhibition, => induced expression, =| repressed expression, --- binding, -+- dissociation, ..> indirect effect, -/- lost interaction, ... state change.
JVX97_17235 [luxS] is linked to R-THMF (relation type not given)

[Genes]
JVX97_17235: S-ribosylhomocysteine lyase [K07173; EC 4.4.1.21]
JVX97_00870: anthranilate synthase component I family protein [K01657; EC 4.1.3.27]
JVX97_00880: aminodeoxychorismate/anthranilate synthase component II [K01658; EC 4.1.3.27]
JVX97_21295: long-chain fatty acid--CoA ligase [K01897; EC 6.2.1.3]
JVX97_23685: long-chain fatty acid--CoA ligase [K01897; EC 6.2.1.3]
JVX97_07885: long-chain fatty acid--CoA ligase [K01897; EC 6.2.1.3]
ribD (JVX97_12150): bifunctional diaminohydroxyphosphoribosylaminopyrimidine deaminase/5-amino-6-(5-phosphoribosylamino)uracil reductase RibD [K11752; EC 3.5.4.26, 1.1.1.193]
JVX97_09195: efflux transporter outer membrane subunit [K18139]
JVX97_12660: efflux transporter outer membrane subunit [K18139]
JVX97_12775: efflux transporter outer membrane subunit [K18139]
JVX97_12805: efflux transporter outer membrane subunit [K18139]
JVX97_21020: efflux transporter outer membrane subunit [K18139]
yidC (JVX97_06935): membrane protein insertase YidC [K03217]
secDF (JVX97_08040): protein translocase subunit SecDF [K12257]
secE (JVX97_27120): preprotein translocase subunit SecE [K03073]
secG (JVX97_00980): preprotein translocase subunit SecG [K03075]
secY (JVX97_00435): preprotein translocase subunit SecY [K03076]
yajC (JVX97_12575): preprotein translocase subunit YajC [K03210]
secA (JVX97_02940): preprotein translocase subunit SecA [K03070; EC 7.4.2.8]
ftsY (JVX97_02830): signal recognition particle-docking protein FtsY [K03110]
JVX97_25355: hypothetical protein [K03106; EC 3.6.5.4]
ffh (JVX97_27440): signal recognition particle protein [K03106; EC 3.6.5.4]
JVX97_14020: response regulator transcription factor [K07692]
JVX97_27625: phospholipase C, phosphocholine-specific [K01114; EC 3.1.4.3]
JVX97_01530: phospholipase C, phosphocholine-specific [K01114; EC 3.1.4.3]
JVX97_07290: phospholipase C, phosphocholine-specific [K01114; EC 3.1.4.3]
JVX97_11405: phospholipase C, phosphocholine-specific [K01114; EC 3.1.4.3]
JVX97_18860: lantibiotic dehydratase [K20483; EC 3.13.2.4]
